A KEGG organism pathway
Organism: Affinirhizobium gouqiense SSA5.23
Genes are placed on KEGG's reference pathway by orthology. The organism may not use every step.
Only part of this genome's gene assignments is listed here.

## Reaction sequence 1 (genes listed for only part of it)
(1) L-Glutamate => N-Acetyl-L-glutamate. Reaction R00259.
(2) N-Acetyl-L-glutamate => N-Acetyl-L-glutamate 5-phosphate. ATP + N-Acetyl-L-glutamate <=> ADP + N-Acetyl-L-glutamate 5-phosphate (R02649, EC 2.7.2.8). Catalysed by acetylglutamate kinase: argB (QTJ18_23740).
(3) N-Acetyl-L-glutamate 5-phosphate => N-Acetyl-L-glutamate 5-semialdehyde. N-Acetyl-L-glutamate 5-semialdehyde + Orthophosphate + NADP+ <=> N-Acetyl-L-glutamate 5-phosphate + NADPH + H+ (R03443, EC 1.2.1.38). Catalysed by N-acetyl-gamma-glutamyl-phosphate reductase: argC (QTJ18_10605).
(4) N-Acetyl-L-glutamate 5-semialdehyde => N-Acetylornithine. N-Acetylornithine + 2-Oxoglutarate <=> N-Acetyl-L-glutamate 5-semialdehyde + L-Glutamate (R02283, EC 2.6.1.11). Catalysed by acetylornithine/N-succinyldiaminopimelate aminotransferase: QTJ18_24000.
(5) N-Acetylornithine => L-Ornithine. Reaction R00669 or R02282.

## Further reactions
* L-Glutamine => Carbamoyl phosphate. 2 ATP + L-Glutamine + HCO3- + H2O <=> 2 ADP + Orthophosphate + L-Glutamate + Carbamoyl phosphate (R00575, EC 6.3.5.5). Catalysed by carbamoyl-phosphate synthase large subunit: carB (QTJ18_15745); carbamoyl-phosphate synthase small subunit: carA (QTJ18_15720).
* Carbamoyl phosphate => L-Citrulline. Carbamoyl phosphate + L-Ornithine <=> Orthophosphate + L-Citrulline (R01398, EC 2.1.3.3). Catalysed by ornithine carbamoyltransferase: argF (QTJ18_24005).
* L-Glutamine => Ammonia. L-Glutamine + H2O <=> L-Glutamate + Ammonia (R00256, EC 6.3.5.5). Catalysed by carbamoyl-phosphate synthase large subunit: carB; carbamoyl-phosphate synthase small subunit: carA.
* Urea => Ammonia + HCO3-. Urea + 2 H2O <=> HCO3- + 2 Ammonia (R13420, EC 3.5.1.5). Catalysed by urease subunit alpha: ureC (QTJ18_17020).

Name of this pathway: Arginine biosynthesis - Affinirhizobium gouqiense SSA5.23
KEGG pathway agou00220
Class: Metabolism > Amino acid metabolism
